A KEGG organism pathway
Organism: Geoalkalibacter halelectricus (Prokaryotes > Bacteria > Thermodesulfobacteriota > Geoalkalibacter)
Derived from the reference map by orthology, which does not show that the pathway is active here.

Reactions
* L-Tyrosine <=> 3-(4-Hydroxyphenyl)pyruvate. L-Tyrosine + 2-Oxoglutarate <=> 3-(4-Hydroxyphenyl)pyruvate + L-Glutamate (R00734, EC 2.6.1.1, 2.6.1.9). Catalysed by histidinol-phosphate aminotransferase: hisC (L9S41_09690); aspartate aminotransferase: L9S41_13530.
* Succinate semialdehyde => Succinate. Succinate semialdehyde + NAD+ + H2O <=> Succinate + NADH + H+ (R00713, EC 1.2.1.16). Catalysed by succinate-semialdehyde dehydrogenase / glutarate-semialdehyde dehydrogenase: L9S41_10820.
* Succinate semialdehyde => Succinate. Succinate semialdehyde + NADP+ + H2O <=> Succinate + NADPH + H+ (R00714, EC 1.2.1.16, 1.2.1.79). Catalysed by succinate-semialdehyde dehydrogenase / glutarate-semialdehyde dehydrogenase: L9S41_10820.
* 3,4-Dihydroxyphenylethyleneglycol <=> 3,4-Dihydroxymandelaldehyde. 3,4-Dihydroxyphenylethyleneglycol + NAD+ <=> 3,4-Dihydroxymandelaldehyde + NADH + H+ (R04880, EC 1.1.1.1). Catalysed by alcohol dehydrogenase: L9S41_14735.

This pathway is Tyrosine metabolism - Geoalkalibacter halelectricus.
KEGG pathway ghc00350
Class: Metabolism > Amino acid metabolism
